phaeogem Aureococcus anophagefferens: Arg/N-end rule pathway (eukaryotic)
Organism: Aureococcus anophagefferens
9 reactions and 21 genes.

- an N-terminal-L-methionyl-L-asparaginyl-[protein] + acetyl-CoA → an N-terminal-Nα-acetyl-L-methionyl-L-asparaginyl-[protein] + coenzyme A + H+ in the cytosol. RXN-17850, encoded by EGB10008.
- an N-terminal-Nα-acetyl-L-methionyl-L-asparaginyl-[protein] + H2O → an N-terminal L-asparaginyl-[protein] + N-acetyl-L-methionine in the cytosol. RXN-17892, encoded by (EGB07141) or (EGB04344).
- an N-terminal-L-methionyl-L-glutaminyl-[protein] + acetyl-CoA → an N-terminal Nα-acetyl-L-methionyl-L-glutaminyl-[protein] + coenzyme A + H+ in the cytosol. RXN-17851, encoded by EGB10008.
- an N-terminal Nα-acetyl-L-methionyl-L-glutaminyl-[protein] + H2O → an N-terminal L-glutaminyl-[protein] + N-acetyl-L-methionine in the cytosol. RXN-17893, encoded by (EGB07141) or (EGB04344).
- an N-terminal L-glutaminyl-[protein] + H2O → an N-terminal L-glutamyl-[protein] + ammonium in the cytosol. RXN-17879, encoded by (EGB09118) or (EGB08258).
- an N-terminal-L-methionyl-L-cysteinyl-[protein] + H2O → an N-terminal L-cysteinyl-[protein] + L-methionine in the cytosol. RXN-17874, encoded by (EGB06516) or (EGB08188) or (EGB08800 and EGB02578) or (EGB06881) or (EGB09539) or (EGB08586) or (EGB07554) or (EGB03305 and EGB05714) or (EGB08587 and EGB08586 and EGB02960) or (EGB06881 and EGB02760) or (EGB11448) or (EGB02759) or (EGB09008).
- an N-terminal L-cysteinyl-[protein] + hydrogen peroxide → an N-terminal 3-sulfeno-L-alanyl-[protein] + H2O in the cytosol. RXN-17881, no gene assigned.
- an N-terminal 3-sulfeno-L-alanyl-[protein] + hydrogen peroxide → an N-terminal 3-sulfino-L-alanyl-[protein] + H2O in the cytosol. RXN-17882, no gene assigned.
- an N-terminal 3-sulfino-L-alanyl-[protein] + hydrogen peroxide → an N-terminal 3-sulfo-L-alanyl-[protein] + H2O + H+ in the cytosol. RXN-17883, no gene assigned.

Genes: EGB10008, EGB06516, EGB08188, EGB08800, EGB02578, EGB06881, EGB09539, EGB08586, EGB07554, EGB03305, EGB05714, EGB08587, EGB02960, EGB02760, EGB11448, EGB02759, EGB09008, EGB09118, EGB08258, EGB07141, EGB04344